1,6-anhydro-N-acetylmuramate degradation in Sideroxydans lithotrophicus ES-1

Class: Amino-sugar metabolism. Proteins placed by automatic annotation (unreviewed entries).

Member: anhydro-N-acetylmuramic acid kinase (EC 2.7.1.170). Genes: anmK (Slit_2451, D5CMK4)
  1,6-anhydro-N-acetyl-beta-muramate + ATP + H2O = N-acetyl-D-muramate 6-phosphate + ADP + H(+) [RHEA:24952]
